Organism: Brassica napus
Source: MapMan bin assignment (PLAZA 5.0)

Genes assigned to this bin (7):
A03p09580, A09p32390, A10p20030, BNapus_Darmor_BZH_scaffold_38p02210, C03p11150, C06p11940, C09p56490

MapMan bin: Protein modification > glycosylation > N-linked glycosylation > oligosaccharyl transferase (OST) complex > component STT3
Identifier: 18.1.1.5.7
Parent bin: Protein modification > glycosylation > N-linked glycosylation > oligosaccharyl transferase (OST) complex
